# Protein homeostasis > proteolysis > serine-type peptidase activities > S1-class protease (Deg)

Organism: Quercus lobata
Source: MapMan bin assignment (PLAZA 5.0)

Genes assigned to this bin (15):
DEG1, DEG15, DEG7, DEG8, DEG9, LOC115964126, LOC115979360, LOC115979955, LOC115982108, LOC115992860, QL05p057244, QL05p057250, QL12p023782, QL12p023996, QL12p024107

Identifier: 19.4.2.3
Parent bin: Protein homeostasis > proteolysis > serine-type peptidase activities
